Riboflavin biosynthesis in Halalkalibacter nanhaiisediminis

Class: Cofactor biosynthesis. Proteins placed by automatic annotation (unreviewed entries).

Sub-pathway: 2-hydroxy-3-oxobutyl phosphate from D-ribulose 5-phosphate
Step 1 of 1: 3,4-dihydroxy-2-butanone-4-phosphate synthase (EC 4.1.99.12); GTP cyclohydrolase II (EC 3.5.4.25). Genes: ribBA (IQ10_02885, A0A562QD26)
  D-ribulose 5-phosphate = (2S)-2-hydroxy-3-oxobutyl phosphate + formate + H(+) [RHEA:18457]
  GTP + 4 H2O = 2,5-diamino-6-hydroxy-4-(5-phosphoribosylamino)-pyrimidine + formate + 2 phosphate + 3 H(+) [RHEA:23704]

Sub-pathway: 5-amino-6-(D-ribitylamino)uracil from GTP
Step 1 of 4: GTP cyclohydrolase II (EC 3.5.4.25). Genes: IQ10_00773 (A0A562QQM9)
  GTP + 4 H2O = 2,5-diamino-6-hydroxy-4-(5-phosphoribosylamino)-pyrimidine + formate + 2 phosphate + 3 H(+) [RHEA:23704]
Step 2 of 4: diaminohydroxyphosphoribosylaminopyrimidine deaminase (EC 3.5.4.26); 5-amino-6-(5-phosphoribosylamino)uracil reductase (EC 1.1.1.193). Genes: IQ10_02887 (A0A562QD55)
  2,5-diamino-6-hydroxy-4-(5-phosphoribosylamino)-pyrimidine + H2O + H(+) = 5-amino-6-(5-phospho-D-ribosylamino)uracil + NH4(+) [RHEA:21868]
  5-amino-6-(5-phospho-D-ribitylamino)uracil + NADP(+) = 5-amino-6-(5-phospho-D-ribosylamino)uracil + NADPH + H(+) [RHEA:17845]

Sub-pathway: riboflavin from 2-hydroxy-3-oxobutyl phosphate and 5-amino-6-(D-ribitylamino)uracil
Step 1 of 2: 6,7-dimethyl-8-ribityllumazine synthase (EC 2.5.1.78). Genes: ribH (IQ10_02884, A0A562QD33)
  (2S)-2-hydroxy-3-oxobutyl phosphate + 5-amino-6-(D-ribitylamino)uracil = 6,7-dimethyl-8-(1-D-ribityl)lumazine + phosphate + 2 H2O + H(+) [RHEA:26152]
